Pathway: Monobactam biosynthesis - Agromyces marinus
KEGG pathway amau00261
Organism: Agromyces marinus (Prokaryotes > Bacteria > Actinomycetota > Agromyces)
Derived from the reference map by orthology, which does not show that the pathway is active here.
Only part of this genome's gene assignments is listed here.
Class: Metabolism > Biosynthesis of other secondary metabolites

Monobactams are beta-lactam antibiotics containing a monocyclic beta-lactam nucleus, which is structurally different from penicillin and cephalosporin core structures with another fused ring. This diagram shows biosynthesis of nocardicin A, a naturally occurring monobactam, via the pentapeptide formed by condensation of L-4-hydroxyphenylglycine (L-pHPG), L-arginine and L-serine. Other naturally occurring monobactams are also shown but the biosynthetic pathway is not yet fully characterized. Sulfazecin and other 3-aminomonobactamic acid derivatives are derived from serine or threonine, and tabtoxinine-beta-lactam is a phytotoxin. Aztreonam, a synthetic monobactam originally isolated as SQ 26,180 from Chromobacterium violaceum, is the first clinically used monobactam.

Reactions
  L-Aspartate => 4-Phospho-L-aspartate. ATP + L-Aspartate <=> ADP + 4-Phospho-L-aspartate (R00480, EC 2.7.2.4). Catalysed by aspartate kinase: ask (DSM26151_07610).
  Sulfate => Adenylyl sulfate. ATP + Sulfate <=> Diphosphate + Adenylyl sulfate (R00529, EC 2.7.7.4). Catalysed by sulfate adenylyltransferase subunit 1: cysNC (DSM26151_28870); sulfate adenylyltransferase subunit 2: cysD (DSM26151_28860).
  Pyruvate + L-Aspartate 4-semialdehyde => (2S,4S)-4-Hydroxy-2,3,4,5-tetrahydrodipicolinate. L-Aspartate 4-semialdehyde + Pyruvate <=> (2S,4S)-4-Hydroxy-2,3,4,5-tetrahydrodipicolinate + H2O (R10147, EC 4.3.3.7). Catalysed by 4-hydroxy-tetrahydrodipicolinate synthase: dapA (DSM26151_11810).
  (2S,4S)-4-Hydroxy-2,3,4,5-tetrahydrodipicolinate => 2,3,4,5-Tetrahydrodipicolinate. 2,3,4,5-Tetrahydrodipicolinate + NAD+ + H2O <=> (2S,4S)-4-Hydroxy-2,3,4,5-tetrahydrodipicolinate + NADH + H+ (R04198, EC 1.17.1.8). Catalysed by 4-hydroxy-tetrahydrodipicolinate reductase: dapB (DSM26151_11740).
  (2S,4S)-4-Hydroxy-2,3,4,5-tetrahydrodipicolinate => 2,3,4,5-Tetrahydrodipicolinate. 2,3,4,5-Tetrahydrodipicolinate + NADP+ + H2O <=> (2S,4S)-4-Hydroxy-2,3,4,5-tetrahydrodipicolinate + NADPH + H+ (R04199, EC 1.17.1.8). Catalysed by 4-hydroxy-tetrahydrodipicolinate reductase: dapB.

Other genes on the map
  asd (DSM26151_07620): Aspartate-semialdehyde dehydrogenase [K00133; EC 1.2.1.11]
